EMBL GEMs Bizionia argentinensis JUB59: Lipids
Organism: Bizionia argentinensis JUB59
7 reactions and 7 genes.
The model file names no subsystems; reactions are grouped by the subsystem or pathway that their identifiers have in BiGG, VMH, KEGG or MetaCyc, so a group may be only a fragment of its pathway.

1. Acetyl CoA C acyltransferase  decanoyl CoA (ACACT5r_1), EC 2.3.1.16
   Acetyl-CoA + Decanoyl CoA <=> 3-Oxododecanoyl-CoA + CoA  (cytosol)
   Genes: WP_008636198.1

2. Acetyl CoA C acyltransferase  dodecanoyl CoA (ACACT6r_1)
   Acetyl-CoA + Dodecanoyl CoA n C120CoA <=> 3-Oxotetradecanoyl-CoA + CoA  (cytosol)
   Genes: WP_008636198.1

3. Acyl CoA dehydrogenase  2 methylbutnoyl CoA (ACOAD20), EC 1.3.99.2
   O2 + 2 2-Methylbutanoyl-CoA => 2 H2O + 2 Trans-2-Methylbut-2-enoyl-CoA  (cytosol)
   Genes: WP_008634762.1 or WP_008636149.1

4. Acyl CoA dehydrogenase  decanoyl CoA (ACOAD4_1), EC 1.1.1, 1.3.99.3
   NAD+ + Decanoyl CoA <=> Trans-Dec-2-enoyl-CoA + H+ + NADH  (cytosol)
   Genes: WP_008639105.1

5. Acyl CoA dehydrogenase  dodecanoyl CoA (ACOAD5_1)
   NAD+ + Dodecanoyl CoA n C120CoA <=> H+ + NADH + Trans Dodec 2 enoyl CoA  (cytosol)
   Genes: WP_008639105.1

6. 3 hydroxyacyl CoA dehydrogenase (HACOADr)
   NAD+ + 3-Hydroxy-2-methylpropanoate => H+ + NADH + S Methylmalonate semialdehyde  (cytosol)
   Genes: WP_008636258.1

7. B-ketoacyl synthetase (n-C14:0) (KAS2), EC 2.3.1.41
   Acetyl-CoA + 17 H+ + 6 Malonyl-CoA + 12 NADPH => 6 CO2 + 7 CoA + 5 H2O + 12 NADP+ + Tetradecanoate (n-C14:0)  (cytosol)
   Genes: WP_008636066.1 and WP_008637813.1